AMP biosynthesis via salvage pathway in Trichoderma atroviride IMI 206040

Class: Purine metabolism. Proteins placed by automatic annotation (unreviewed entries).

Sub-pathway: AMP from adenine
Step 1 of 1: adenine phosphoribosyltransferase (EC 2.4.2.7). Genes: TRIATDRAFT_302700 (G9P9I0)
  AMP + diphosphate = 5-phospho-alpha-D-ribose 1-diphosphate + adenine [RHEA:16609]

Sub-pathway: AMP from adenosine
Step 1 of 1: adenosine kinase (EC 2.7.1.20). Genes: TRIATDRAFT_255011 (G9NJ50)
  adenosine + ATP = AMP + ADP + H(+) [RHEA:20824]
